A KEGG organism pathway
Organism: Mesoterricola silvestris (Prokaryotes > Bacteria > Acidobacteriota > Mesoterricola)
The steps and any description are KEGG's general ones. This genome's genes are matched to them by orthology.
Only part of this genome's gene assignments is listed here.

Interactions and regulation (reference wiring, genes placed by orthology):
* nifS/METEAL_31910 [iscS] activates sseA.
* METEAL_08540 [moaD] activates METEAL_26970 [MOCS2B].

Genes:
* mnmA (METEAL_21870): tRNA-specific 2-thiouridylase MnmA [K00566; EC 2.8.1.13]
* sseA (METEAL_28270): thiosulfate sulfurtransferase [K01011; EC 2.8.1.1, 2.8.1.2]
* thiF (METEAL_38080): sulfur carrier protein ThiS adenylyltransferase [K03148; EC 2.7.7.73]
* METEAL_26970: molybdenum cofactor biosynthesis protein MoaE [K03635; EC 2.8.1.12]
* METEAL_08540: hypothetical protein [K03636]
* moaC (METEAL_01760): cyclic pyranopterin monophosphate synthase accessory protein [K03637; EC 4.6.1.17]
* moaA (METEAL_00640): cyclic pyranopterin monophosphate synthase [K03639; EC 4.1.99.22]
* mogA (METEAL_12450): molybdopterin adenylyltransferase [K03831; EC 2.7.7.75]
* nifS (METEAL_28350): aminotransferase [K04487; EC 2.8.1.7]
* METEAL_31910: cysteine desulfurase NifS [K04487; EC 2.8.1.7]

The pathway described above: Sulfur relay system - Mesoterricola silvestris
KEGG pathway msil04122
Class: Genetic Information Processing > Folding, sorting and degradation

Ubiquitin and ubiquitin-like proteins (Ubls) are signalling messengers that control many cellular functions, such as cell proliferation, apoptosis, and DNA repair. It is suggested that Ub-protein modification evolved from prokaryotic sulfurtransfer systems. Molybdenum cofactor (Moco) and thiamin are sulfur-containing cofactors whose biosynthesis includes a key sulfur transfer step that uses unique sulfur carrier proteins, MoaD and ThiS. Ubiquitin, MoaD, and ThiS are all structurally related proteins whose C-termini are activated through adenylation by homologous E1-like enzymes. s2T biosynthesis may share similar chemistry with Moco and thiamin synthesis. In Saccharomyces cerevisiae, Urm1 and Uba4 function as part of a ubl protein conjugation system, though they have sequence homology to bacterial sulfur-transfer enzymes and the ability to function in sulfur transfer.
